UMP biosynthesis via salvage pathway in Nocardia stercoris

Class: Pyrimidine metabolism. Proteins placed by automatic annotation (unreviewed entries).

Sub-pathway: UMP from uracil
Step 1 of 1: uracil phosphoribosyltransferase (EC 2.4.2.9). Genes: EBN03_16235 (A0A3M2L5E1)
  UMP + diphosphate = 5-phospho-alpha-D-ribose 1-diphosphate + uracil [RHEA:13017]
